Propanoate degradation in Actinomadura bangladeshensis

Class: Organic acid metabolism. Proteins placed by automatic annotation (unreviewed entries).

Member: aconitate hydratase (EC 4.2.1.3). Genes: acnA (E1284_36735, A0A4R4ND14)
  citrate = D-threo-isocitrate [RHEA:10336]
Member: 3-isopropylmalate dehydratase (EC 4.2.1.33). Genes: leuC (E1284_03520, A0A4R4PBI9)
  (2R,3S)-3-isopropylmalate = (2S)-2-isopropylmalate [RHEA:32287]
